Multi-process regulation > calcium-dependent signalling > calcium sensor (CaM)
Chenopodium quinoa, MapMan bin assignment (MapMan store resource 546)

Identifier: 27.8.1
Parent bin: Multi-process regulation > calcium-dependent signalling

Genes assigned to this bin (5):
- aur62043192-ra
- aur62037164-ra
- aur62018451-ra
- aur62025115-ra
- aur62044411-ra
